Inorganic Ion Transport and Metabolism in Acetobacter persici TMW2 1084
Subsystem of EMBL GEMs Acetobacter persici TMW2 1084, a genome-scale metabolic model of Acetobacter persici TMW2 1084. It holds 31 reactions and 24 genes.
The model file names no subsystems; reactions are grouped by the subsystem or pathway that their identifiers have in BiGG, VMH, KEGG or MetaCyc, so a group may be only a fragment of its pathway.

1. Arsenate reductase, EC 1.20.4.1
   Arsenate + 2 Reduced glutathione => Arsenite + Oxidized glutathione + H2O  (cytosol)

2. Calcium / sodium antiporter (1:1)
   Calcium [cytosol] + Sodium [periplasm] <=> Sodium [cytosol] + Calcium [periplasm]

3. Chloride transport out via proton antiport (2:1) (periplasm)
   H+ [cytosol] + 2 Chloride [periplasm] => 2 Chloride [cytosol] + H+ [periplasm]
   Genes: WP_006560439.1 or JK199_RS08260

4. Cuprous Oxidase (Cu+1), EC 1.16.3
   4 Cu+ + 4 H+ + O2 => 4 Cu2+ + 2 H2O  (periplasm)
   Genes: WP_077930603.1

5. Copper transport in via permease (no H+)
   Cu2+ [periplasm] => Cu2+ [cytosol]

6. Copper (Cu+2) ABC transporter (periplasm), EC 3.6.3.4
   ATP [cytosol] + Cu2+ [cytosol] + H2O [cytosol] => ADP [cytosol] + H+ [cytosol] + Phosphate [cytosol] + Cu2+ [periplasm]
   Genes: WP_077930599.1

7. Enterochelin Esterase, EC 3.1.1
   Enterochelin + 3 H2O => 3 2,3-dihydroxybenzoylserine + 3 H+  (cytosol)

8. FMNH2-dependent monooxygenase (methanesulfonate), EC 1.14.14.5
   Reduced FMN + Methanesulfonate + O2 => Formaldehyde + FMN + H+ + H2O + Sulfite  (cytosol)

9. Potassium transport in via proton symport (periplasm)
   H+ [periplasm] + Potassium [periplasm] => H+ [cytosol] + Potassium [cytosol]
   Genes: WP_077930978.1

10. Magnesium (+2) transport in via diffusion
   Magnesium [periplasm] => Magnesium [cytosol]
   Genes: WP_077931699.1

11. Manganese (Mn+2) transport out via proton antiport (periplasm)
   Mn2+ [cytosol] + H+ [periplasm] => H+ [cytosol] + Mn2+ [periplasm]
   Genes: WP_077930365.1 or WP_077930366.1

12. Molybdate transport via ABC system (periplasm), EC 3.6.3.29
   ATP [cytosol] + H2O [cytosol] + Molybdate [periplasm] => ADP [cytosol] + H+ [cytosol] + Molybdate [cytosol] + Phosphate [cytosol]
   Genes: WP_077929972.1 and WP_077929973.1 and WP_077929974.1 and WP_077930519.1

13. Sodium transport out via proton antiport (cytoplasm to periplasm)
   Sodium [cytosol] + H+ [periplasm] => H+ [cytosol] + Sodium [periplasm]
   Genes: JK199_RS06245 or WP_077930702.1 or WP_077930964.1

14. Ammonia reversible transport (periplasm)
   Ammonium [periplasm] <=> Ammonium [cytosol]
   Genes: WP_099050436.1 (can also be spontaneous)

15. O2 transport via diffusion (periplasm)
   O2 [periplasm] <=> O2 [cytosol]
   Genes: none (spontaneous)

16. Phosphate reversible transport via symport (periplasm)
   H+ [periplasm] + Phosphate [periplasm] <=> H+ [cytosol] + Phosphate [cytosol]
   Genes: WP_077929700.1 or WP_077932047.1

17. Phosphate transport via ABC system (uptake, periplasm), EC 3.6.3.27
   ATP [cytosol] + H2O [cytosol] + Phosphate [periplasm] => ADP [cytosol] + H+ [cytosol] + 2 Phosphate [cytosol]
   Genes: WP_077930621.1 and WP_077930622.1 and pstC and WP_099050402.1

18. Sulfate transport via ABC system (periplasm), EC 3.6.3.25
   ATP [cytosol] + H2O [cytosol] + Sulfate [periplasm] => ADP [cytosol] + H+ [cytosol] + Phosphate [cytosol] + Sulfate [cytosol]
   Genes: WP_077929972.1 and WP_077929973.1 and WP_077929974.1 and WP_077930519.1

19. Thiosulfate transport via ABC system (periplasm), EC 3.6.3.25
   ATP [cytosol] + H2O [cytosol] + Thiosulfate [periplasm] => ADP [cytosol] + H+ [cytosol] + Phosphate [cytosol] + Thiosulfate [cytosol]
   Genes: WP_077929972.1 and WP_077929973.1 and WP_077929974.1 and WP_077930519.1

20. Cadmium (Cd+2) transport out via proton antiport (periplasm)
   Cadmium [cytosol] + H+ [periplasm] => H+ [cytosol] + Cadmium [periplasm]
   Genes: WP_077930365.1 or WP_077930366.1

21. Cadmium (+2) transport in via permease (no H+)
   Cadmium [periplasm] => Cadmium [cytosol]

22. Cobalt (Co+2) transport out via proton antiport (periplasm)
   Co2+ [cytosol] + H+ [periplasm] => H+ [cytosol] + Co2+ [periplasm]
   Genes: WP_077930365.1 or WP_077930366.1

23. Cobalt transport in via permease (no H+)
   Co2+ [periplasm] => Co2+ [cytosol]
   Genes: WP_077931699.1

24. Iron (II) transport via ABC system (periplasm)
   ATP [cytosol] + H2O [cytosol] + Fe2+ [periplasm] => ADP [cytosol] + Fe2+ [cytosol] + H+ [cytosol] + Phosphate [cytosol]
   Genes: WP_077931326.1

25. Iron (Fe+2) transport out via proton antiport (periplasm)
   Fe2+ [cytosol] + H+ [periplasm] => H+ [cytosol] + Fe2+ [periplasm]
   Genes: WP_077930366.1

26. Ferroxidase, EC 1.16.3.1
   4 Fe2+ + 4 H+ + O2 => 4 Fe3+ + 2 H2O  (periplasm)
   Genes: WP_077930603.1

27. Nickle (Ni+2) transport out via proton antiport (periplasm)
   Nickel [cytosol] + H+ [periplasm] => H+ [cytosol] + Nickel [periplasm]
   Genes: WP_077930365.1 or WP_077930366.1

28. Nickel (+2) transport in via permease (no H+)
   Nickel [periplasm] => Nickel [cytosol]
   Genes: WP_077931699.1

29. Zinc (Zn+2) ABC transporter, efflux (periplasm), EC 3.6.3.5
   ATP [cytosol] + H2O [cytosol] + Zinc [cytosol] => ADP [cytosol] + H+ [cytosol] + Phosphate [cytosol] + Zinc [periplasm]
   Genes: JK199_RS14960

30. Zinc transport in via permease (no H+)
   Zinc [periplasm] => Zinc [cytosol]

31. Zinc (Zn+2) transport out via proton antiport (periplasm)
   Zinc [cytosol] + H+ [periplasm] => H+ [cytosol] + Zinc [periplasm]
   Genes: WP_077930365.1 or WP_077930366.1